A KEGG organism pathway
Organism: Urbifossiella limnaea (Prokaryotes > Bacteria > Planctomycetota > Urbifossiella)
Projected from a reference pathway through KEGG orthologs, so not all of it need apply to this organism.
Only part of this genome's gene assignments is listed here.

Reaction sequence 1
1. Sedoheptulose 7-phosphate <=> D-glycero-beta-D-manno-Heptose 7-phosphate (R05645, EC 5.3.1.28). Catalysed by D-sedoheptulose 7-phosphate isomerase: gmhA1 (ETAA1_22480).
2. D-glycero-beta-D-manno-Heptose 7-phosphate => D-glycero-beta-D-manno-Heptose 1,7-bisphosphate. ATP + D-glycero-beta-D-manno-Heptose 7-phosphate <=> ADP + D-glycero-beta-D-manno-Heptose 1,7-bisphosphate (R05646, EC 2.7.1.167). Catalysed by D-beta-D-heptose 7-phosphate kinase / D-beta-D-heptose 1-phosphate adenosyltransferase: hldE_2 (ETAA1_44330).
3. D-glycero-beta-D-manno-Heptose 1,7-bisphosphate => D-glycero-beta-D-manno-Heptose 1-phosphate. D-glycero-beta-D-manno-Heptose 1,7-bisphosphate + H2O <=> D-glycero-beta-D-manno-Heptose 1-phosphate + Orthophosphate (R05647, EC 3.1.3.82). Catalysed by D-glycero-D-manno-heptose 1,7-bisphosphate phosphatase: gmhB (ETAA1_06750).
4. D-glycero-beta-D-manno-Heptose 1-phosphate => ADP-D-glycero-beta-D-manno-heptose. ATP + D-glycero-beta-D-manno-Heptose 1-phosphate <=> Diphosphate + ADP-D-glycero-beta-D-manno-heptose (R05644, EC 2.7.7.70). Catalysed by D-beta-D-heptose 7-phosphate kinase / D-beta-D-heptose 1-phosphate adenosyltransferase: hldE_2.
5. ADP-D-glycero-beta-D-manno-heptose <=> ADP-L-glycero-beta-D-manno-heptose (R05176, EC 5.1.3.20). Catalysed by ADP-L-glycero-D-manno-heptose 6-epimerase: hldD (ETAA1_10890).

Reaction sequence 2
1. D-Ribulose 5-phosphate <=> D-Arabinose 5-phosphate. D-Arabinose 5-phosphate <=> D-Ribulose 5-phosphate (R01530, EC 5.3.1.13). Catalysed by arabinose-5-phosphate isomerase: kdsD_1 (ETAA1_27440).
2. D-Arabinose 5-phosphate => 3-Deoxy-D-manno-octulosonate 8-phosphate. 3-Deoxy-D-manno-octulosonate 8-phosphate + Orthophosphate <=> Phosphoenolpyruvate + D-Arabinose 5-phosphate + H2O (R03254, EC 2.5.1.55). Catalysed by 2-dehydro-3-deoxyphosphooctonate aldolase (KDO 8-P synthase): kdsA (ETAA1_36250).
3. 3-Deoxy-D-manno-octulosonate 8-phosphate => 3-Deoxy-D-manno-octulosonate. 3-Deoxy-D-manno-octulosonate 8-phosphate + H2O <=> 3-Deoxy-D-manno-octulosonate + Orthophosphate (R03350, EC 3.1.3.45). Catalysed by 3-deoxy-D-manno-octulosonate 8-phosphate phosphatase (KDO 8-P phosphatase): kdsC (ETAA1_27450).
4. 3-Deoxy-D-manno-octulosonate => CMP-3-deoxy-D-manno-octulosonate. CTP + 3-Deoxy-D-manno-octulosonate <=> Diphosphate + CMP-3-deoxy-D-manno-octulosonate (R03351, EC 2.7.7.38). Catalysed by 3-deoxy-manno-octulosonate cytidylyltransferase (CMP-KDO synthetase): kpsU (ETAA1_34400).

Reaction sequence 3
1. Sedoheptulose 7-phosphate <=> D-glycero-alpha-D-manno-Heptose 7-phosphate (R09769, EC 5.3.1.28). Catalysed by D-sedoheptulose 7-phosphate isomerase: gmhA1.
2. D-glycero-alpha-D-manno-Heptose 7-phosphate => D-glycero-alpha-D-manno-Heptose 1,7-bisphosphate. D-glycero-alpha-D-manno-Heptose 7-phosphate + ATP <=> D-glycero-alpha-D-manno-Heptose 1,7-bisphosphate + ADP (R09770, EC 2.7.1.168). Catalysed by D-glycero-alpha-D-manno-heptose-7-phosphate kinase: hddA (ETAA1_15250).
3. D-glycero-alpha-D-manno-Heptose 1,7-bisphosphate => D-glycero-alpha-D-manno-Heptose 1-phosphate. D-glycero-alpha-D-manno-Heptose 1,7-bisphosphate + H2O <=> D-glycero-alpha-D-manno-Heptose 1-phosphate + Orthophosphate (R09771, EC 3.1.3.83). Catalysed by D-glycero-D-manno-heptose 1,7-bisphosphate phosphatase: gmhB.
4. D-glycero-alpha-D-manno-Heptose 1-phosphate => GDP-D-glycero-alpha-D-manno-heptose. D-glycero-alpha-D-manno-Heptose 1-phosphate + GTP <=> GDP-D-glycero-alpha-D-manno-heptose + Diphosphate (R09772, EC 2.7.7.71). Catalysed by D-glycero-alpha-D-manno-heptose 1-phosphate guanylyltransferase: hddC (ETAA1_11120).

Reaction sequence 4
1. GDP-mannose => GDP-4-dehydro-6-deoxy-D-mannose. GDP-mannose <=> GDP-4-dehydro-6-deoxy-D-mannose + H2O (R00888, EC 4.2.1.47). Catalysed by GDPmannose 4,6-dehydratase: gmd (ETAA1_19680).
2. GDP-4-dehydro-6-deoxy-D-mannose => GDP-6-deoxy-D-mannose. GDP-6-deoxy-D-mannose + NAD+ <=> GDP-4-dehydro-6-deoxy-D-mannose + NADH + H+ (R03397, EC 1.1.1.281). Catalysed by GDP-4-dehydro-6-deoxy-D-mannose reductase: rmd (ETAA1_19690). Alternatively: GDP-6-deoxy-D-mannose + NADP+ <=> GDP-4-dehydro-6-deoxy-D-mannose + NADPH + H+ (R03399, EC 1.1.1.281). Catalysed by GDP-4-dehydro-6-deoxy-D-mannose reductase: rmd.

Reaction sequence 5 (genes listed for only part of it)
1. D-Glucose 1-phosphate => dTDP-glucose. dTTP + D-Glucose 1-phosphate <=> Diphosphate + dTDP-glucose (R02328, EC 2.7.7.24). Catalysed by glucose-1-phosphate thymidylyltransferase: rmlA1 (ETAA1_05550).
2. dTDP-glucose => dTDP-4-oxo-6-deoxy-D-glucose. Reaction R06513.
3. dTDP-4-oxo-6-deoxy-D-glucose => dTDP-4-dehydro-beta-L-rhamnose. Reaction R06514.
4. dTDP-4-dehydro-beta-L-rhamnose => dTDP-L-rhamnose. dTDP-L-rhamnose + NADP+ <=> dTDP-4-dehydro-beta-L-rhamnose + NADPH + H+ (R02777, EC 1.1.1.133). Catalysed by dTDP-4-dehydrorhamnose reductase: strL (ETAA1_18290), rmlD (ETAA1_40580).

Further reactions
- UDP-glucose => UDP-glucuronate. UDP-glucose + H2O + 2 NAD+ <=> UDP-glucuronate + 2 NADH + 2 H+ (R00286, EC 1.1.1.22). Catalysed by UDPglucose 6-dehydrogenase: tuaD (ETAA1_19700).
- D-Glucose 1-phosphate <=> CDP-glucose. CTP + D-Glucose 1-phosphate <=> Diphosphate + CDP-glucose (R00956, EC 2.7.7.33). Catalysed by glucose-1-phosphate cytidylyltransferase: rfbF (ETAA1_28470).
- CDP-4-dehydro-6-deoxy-D-glucose => CDP-4-dehydro-3,6-dideoxy-D-glucose. CDP-4-dehydro-3,6-dideoxy-D-glucose + NAD+ + H2O <=> CDP-4-dehydro-6-deoxy-D-glucose + NADH + H+ (R03391, EC 1.17.1.1). Catalysed by CDP-4-dehydro-6-deoxyglucose reductase, E1: fdtB_1 (ETAA1_15290), arnB (ETAA1_28500).
- CDP-4-dehydro-6-deoxy-D-glucose => CDP-4-dehydro-3,6-dideoxy-D-glucose. CDP-4-dehydro-3,6-dideoxy-D-glucose + NADP+ + H2O <=> CDP-4-dehydro-6-deoxy-D-glucose + NADPH + H+ (R03392, EC 1.17.1.1). Catalysed by CDP-4-dehydro-6-deoxyglucose reductase, E1: fdtB_1, arnB.
- UDP-N-acetyl-alpha-D-glucosamine => UDP-N-acetyl-2-amino-2-deoxy-D-glucuronate. UDP-N-acetyl-alpha-D-glucosamine + 2 NAD+ + H2O <=> UDP-N-acetyl-2-amino-2-deoxy-D-glucuronate + 2 NADH + 2 H+ (R00421, EC 1.1.1.136). Catalysed by UDP-N-acetyl-D-glucosamine dehydrogenase: wbpA_2 (ETAA1_58400).
- UDP-N-acetyl-2-amino-2-deoxy-D-glucuronate => UDP-2-acetamido-2-deoxy-alpha-D-ribo-hex-3-uluronate. UDP-N-acetyl-2-amino-2-deoxy-D-glucuronate + NAD+ <=> UDP-2-acetamido-2-deoxy-alpha-D-ribo-hex-3-uluronate + NADH + H+ (R10140, EC 1.1.1.335). Catalysed by UDP-N-acetyl-2-amino-2-deoxyglucuronate dehydrogenase: gfo_7 (ETAA1_50810).
- GDP-4-dehydro-6-deoxy-D-mannose => GDP-L-fucose. GDP-L-fucose + NADP+ <=> GDP-4-dehydro-6-deoxy-D-mannose + NADPH + H+ (R05692, EC 1.1.1.271). Catalysed by GDP-L-fucose synthase: fcl (ETAA1_15260).
- D-Mannose 1-phosphate <=> GDP-mannose. GTP + D-Mannose 1-phosphate <=> Diphosphate + GDP-mannose (R00885, EC 2.7.7.13). Catalysed by mannose-1-phosphate guanylyltransferase: manC (ETAA1_52410).
- N-Acetyl-alpha-D-glucosamine 1-phosphate => UDP-N-acetyl-alpha-D-glucosamine. UTP + N-Acetyl-alpha-D-glucosamine 1-phosphate <=> Diphosphate + UDP-N-acetyl-alpha-D-glucosamine (R00416, EC 2.7.7.23). Catalysed by UDP-N-acetylglucosamine/UDP-N-acetylgalactosamine diphosphorylase: ETAA1_52420.

Name of this pathway: O-Antigen nucleotide sugar biosynthesis - Urbifossiella limnaea
KEGG pathway uli00541
Class: Metabolism > Glycan biosynthesis and metabolism

Modules complete in this genome
- CMP-KDO biosynthesis, ribulose-5P => CMP-KDO (M00063)
- ADP-LDmanHep biosynthesis, sedoheptulose-7P => ADP-LDmanHep (M00064)
- dTDP-L-Rha biosynthesis, Glc-1P => dTDP-L-Rha (M00793)
- GDP-L-Fuc biosynthesis, GDP-Man => GDP-L-Fuc (M01016)
- GDP-DDmanHep biosynthesis, sedoheptulose-7P => GDP-DDmanHep (M01028)
- GDP-D-Rha biosynthesis, GDP-Man => GDP-D-Rha (M01018)
